UMP biosynthesis via de novo pathway in Saccharothrix violaceirubra

Class: Pyrimidine metabolism. Proteins placed by automatic annotation (unreviewed entries).

Sub-pathway: (S)-dihydroorotate from bicarbonate
Step 1 of 3: carbamoyl-phosphate synthase (glutamine-hydrolyzing) (EC 6.3.5.5); glutaminase (EC 3.5.1.2). Genes: carA (F4559_001959, A0A7W7T127)
  hydrogencarbonate + L-glutamine + 2 ATP + H2O = carbamoyl phosphate + L-glutamate + 2 ADP + phosphate + 2 H(+) [RHEA:18633]
  L-glutamine + H2O = L-glutamate + NH4(+) [RHEA:15889]
Step 1 of 3: carbamoyl-phosphate synthase (glutamine-hydrolyzing) (EC 6.3.5.5); carbamoyl-phosphate synthase (ammonia) (EC 6.3.4.16). Genes: carB (F4559_001960, A0A7W7T1L2)
  hydrogencarbonate + L-glutamine + 2 ATP + H2O = carbamoyl phosphate + L-glutamate + 2 ADP + phosphate + 2 H(+) [RHEA:18633]
  hydrogencarbonate + NH4(+) + 2 ATP = carbamoyl phosphate + 2 ADP + phosphate + 2 H(+) [RHEA:18029]
Step 2 of 3: aspartate carbamoyltransferase (EC 2.1.3.2). Genes: pyrB (F4559_001956, A0A7W7T110)
  carbamoyl phosphate + L-aspartate = N-carbamoyl-L-aspartate + phosphate + H(+) [RHEA:20013]
Step 3 of 3: dihydroorotase (EC 3.5.2.3). Genes: pyrC (F4559_001957, A0A7W7T114)
  (S)-dihydroorotate + H2O = N-carbamoyl-L-aspartate + H(+) [RHEA:24296]

Sub-pathway: orotate from (S)-dihydroorotate (quinone route)
Step 1 of 1: dihydroorotate dehydrogenase (quinone) (EC 1.3.5.2). Genes: pyrD (F4559_001438, A0A7W7T035)
  (S)-dihydroorotate + a quinone = orotate + a quinol [RHEA:30187]

Sub-pathway: UMP from orotate
Step 1 of 2: orotate phosphoribosyltransferase (EC 2.4.2.10). Genes: pyrE (F4559_006826, A0A7W7WZL8)
  orotidine 5'-phosphate + diphosphate = orotate + 5-phospho-alpha-D-ribose 1-diphosphate [RHEA:10380]
Step 2 of 2: orotidine-5'-phosphate decarboxylase (EC 4.1.1.23). Genes: pyrF (F4559_001961, A0A7W7T211)
  orotidine 5'-phosphate + H(+) = UMP + CO2 [RHEA:11596]
